# Biotin metabolism - Emydura macquarii macquarii (eastern short-necked turtle)
KEGG pathway emq00780
Organism: Emydura macquarii macquarii (eastern short-necked turtle) (Eukaryotes > Animals > Reptiles > Testudines)
Genes are placed on KEGG's reference pathway by orthology. The organism may not use every step.
Only part of this genome's gene assignments is listed here.
Class: Metabolism > Metabolism of cofactors and vitamins

Reactions
* Malonyl-[acp] methyl ester => 3-Ketoglutaryl-[acp] methyl ester. Malonyl-[acp] methyl ester + Malonyl-[acyl-carrier protein] <=> 3-Ketoglutaryl-[acp] methyl ester + CO2 + Acyl-carrier protein (R10115, EC 2.3.1.179). Catalysed by 3-oxoacyl-[acyl-carrier-protein] synthase II: OXSM (137162059).
* Glutaryl-[acp] methyl ester => 3-Ketopimeloyl-[acp] methyl ester. Glutaryl-[acp] methyl ester + Malonyl-[acyl-carrier protein] <=> 3-Ketopimeloyl-[acp] methyl ester + CO2 + Acyl-carrier protein (R10119, EC 2.3.1.179). Catalysed by 3-oxoacyl-[acyl-carrier-protein] synthase II: OXSM.
* Biotin => Biotinyl-5'-AMP. ATP + Biotin <=> Diphosphate + Biotinyl-5'-AMP (R01074, EC 6.3.4.10, 6.3.4.11, 6.3.4.15, 6.3.4.9). Catalysed by biotin---protein ligase: HLCS (137151050).
* Biotinyl-5'-AMP => Holo-[carboxylase]. Biotinyl-5'-AMP + Apo-[carboxylase] <=> AMP + Holo-[carboxylase] (R05145, EC 6.3.4.10, 6.3.4.11, 6.3.4.15, 6.3.4.9). Catalysed by biotin---protein ligase: HLCS.
* Biocytin => L-Lysine + Biotin. Biocytin + H2O <=> Biotin + L-Lysine (R01077, EC 3.5.1.12). Catalysed by biotinidase: BTD (137162298).
